Pathway: Fructose and mannose metabolism - Leucobacter aridicollis
KEGG pathway lari00051
Organism: Leucobacter aridicollis (Prokaryotes > Bacteria > Actinomycetota > Leucobacter)
Projected from a reference pathway through KEGG orthologs, so not all of it need apply to this organism.
Class: Metabolism > Carbohydrate metabolism

## GDP-Man biosynthesis, Fru-6P => GDP-Man (module M01000, complete in this genome)
(1) D-Fructose 6-phosphate <=> D-Mannose 6-phosphate. D-Mannose 6-phosphate <=> D-Fructose 6-phosphate (R00772, EC 5.3.1.8). Catalysed by mannose-6-phosphate isomerase: manA (KI794_13755).
(2) D-Mannose 6-phosphate <=> D-Mannose 1-phosphate (R01818, EC 5.4.2.8). Catalysed by phosphomannomutase: KI794_01290.
(3) D-Mannose 1-phosphate => GDP-mannose. GTP + D-Mannose 1-phosphate <=> Diphosphate + GDP-mannose (R00885, EC 2.7.7.13). Catalysed by mannose-1-phosphate guanylyltransferase: KI794_13990.

## Further reactions
* D-Fructose 6-phosphate => D-Fructose 1,6-bisphosphate. ATP + D-Fructose 6-phosphate <=> ADP + D-Fructose 1,6-bisphosphate (R00756, EC 2.7.1.11). Catalysed by ATP-dependent phosphofructokinase / diphosphate-dependent phosphofructokinase: KI794_02565.
* D-Fructose 1,6-bisphosphate => D-Fructose 6-phosphate. D-Fructose 1,6-bisphosphate + H2O <=> D-Fructose 6-phosphate + Orthophosphate (R00762, EC 3.1.3.11). Catalysed by fructose-1,6-bisphosphatase II: glpX (KI794_04470).
* D-Fructose 6-phosphate <=> D-Fructose 1,6-bisphosphate. Diphosphate + D-Fructose 6-phosphate <=> Orthophosphate + D-Fructose 1,6-bisphosphate (R00764, EC 2.7.1.90). Catalysed by ATP-dependent phosphofructokinase / diphosphate-dependent phosphofructokinase: KI794_02565.
* D-Fructose 1,6-bisphosphate <=> D-Glyceraldehyde 3-phosphate. D-Fructose 1,6-bisphosphate <=> Glycerone phosphate + D-Glyceraldehyde 3-phosphate (R01068, EC 4.1.2.13). Catalysed by fructose-bisphosphate aldolase, class II: fbaA (KI794_04465).
* D-Glyceraldehyde 3-phosphate <=> Glycerone phosphate (R01015, EC 5.3.1.1). Catalysed by triosephosphate isomerase (TIM): tpiA (KI794_07740).
* D-Fructose 1-phosphate <=> Glycerone phosphate + D-Glyceraldehyde (R02568, EC 4.1.2.13). Catalysed by fructose-bisphosphate aldolase, class II: fbaA.
* 2-Dehydro-3-deoxy-L-rhamnonate => 2,4-Diketo-3-deoxy-L-fuconate. 2-Dehydro-3-deoxy-L-rhamnonate + NAD+ <=> 2,4-Diketo-3-deoxy-L-fuconate + NADH + H+ (R11339, EC 1.1.1.401). Catalysed by 2-dehydro-3-deoxy-L-rhamnonate dehydrogenase (NAD+): KI794_14410.
* D-Allose 6-phosphate <=> D-Allulose 6-phosphate (R09030, EC 5.3.1.6). Catalysed by ribose 5-phosphate isomerase B: KI794_09415.
* L-Fucose => L-Fucono-1,5-lactone. L-Fucose + NAD+ <=> L-Fucono-1,5-lactone + NADH + H+ (R08926, EC 1.1.1.122). Catalysed by D-threo-aldose 1-dehydrogenase: KI794_05280, KI794_15415.
* L-Fucono-1,5-lactone => L-Fuconate. L-Fucono-1,5-lactone + H2O <=> L-Fuconate (R10689, EC 3.1.1.120). Catalysed by L-fucono-1,5-lactonase: KI794_15420.
* L-Fuconate => 2-Dehydro-3-deoxy-L-fuconate. L-Fuconate <=> 2-Dehydro-3-deoxy-L-fuconate + H2O (R03688, EC 4.2.1.68). Catalysed by L-fuconate dehydratase: KI794_15375.

## Compounds on the reference map, across all species
D-Fructose 6-phosphate; D-Fructose; GDP-mannose; Glycerone phosphate; D-Glyceraldehyde 3-phosphate; D-Mannose; (S)-Lactate; L-Sorbose; alpha-D-Glucose; D-Mannose 6-phosphate; GDP-L-fucose; D-Fructose 1,6-bisphosphate; Mannitol; (S)-Lactaldehyde; Mannan; L-Rhamnose; D-Glyceraldehyde; D-Mannose 1-phosphate; D-Mannitol 1-phosphate; beta-D-Fructose 2,6-bisphosphate; D-Sorbitol; L-Rhamnulose; GDP-D-mannuronate; L-Fucose; D-Fructose 1-phosphate; Sorbitol 6-phosphate; L-Fuculose 1-phosphate; L-Rhamnulose 1-phosphate; GDP-4-dehydro-6-deoxy-D-mannose; Fructan; D-Allose; L-Fuconate; L-Fuculose; (Alginate)n; L-Rhamnonate; L-Rhamnofuranose; 1,4-beta-D-Mannan; Sorbose 1-phosphate; D-Allose 6-phosphate; GDP-6-deoxy-D-talose; L-Fucose 1-phosphate; L-Rhamnono-1,4-lactone; GDP-6-deoxy-D-mannose; beta-D-Fructose 2-phosphate; 2-Dehydro-3-deoxy-L-fuconate; 2-Dehydro-3-deoxy-L-rhamnonate; (beta-D-Mannuronate)n; Oligouronide with 4-deoxy-alpha-L-erythro-hex-4-enopyranuronosyl group; ADP-mannose; 2-(alpha-D-Mannosyl)-3-phosphoglycerate; 2-O-(alpha-D-Mannosyl)-D-glycerate; L-Fucono-1,5-lactone; D-Allulose 6-phosphate; 2,4-Diketo-3-deoxy-L-fuconate; beta-L-Fucopyranose

## Modules complete in this genome
* GDP-Man biosynthesis, Fru-6P => GDP-Man (M01000)

## Related pathways
* Glycolysis / Gluconeogenesis; Galactose metabolism; Ascorbate and aldarate metabolism; Amino sugar and nucleotide sugar metabolism; Pyruvate metabolism
